Organism: Carpinus fangiana
Source: MapMan bin assignment (PLAZA 5.0)

Genes assigned to this bin (1):
- Cfa003086

MapMan bin: Polyamine metabolism > polyamine degradation > FAD-dependent polyamine oxidase activities > polyamine oxidase (PAO5)
Identifier: 8.5.2.3
Parent bin: Polyamine metabolism > polyamine degradation > FAD-dependent polyamine oxidase activities
